Organism: Cladophialophora carrionii. Proteins placed by automatic annotation (unreviewed entries).

Other members. Genes: CLCR_02976 (A0A1C1D1S0)

Pathway: L-phenylalanine biosynthesis (amino-acid biosynthesis) in Cladophialophora carrionii.
